One carbon pool by folate - Methylovorus sp. MP688
KEGG pathway mep00670
Organism: Methylovorus sp. MP688 (Prokaryotes > Bacteria > Betaproteobacteria > Methylovorus)
Derived from the reference map by orthology, which does not show that the pathway is active here.
Class: Metabolism > Metabolism of cofactors and vitamins

C1-unit interconversion, prokaryotes (module M00140, complete in this genome)
(1) Tetrahydrofolate <=> 5,10-Methylenetetrahydrofolate. 5,10-Methylenetetrahydrofolate + Glycine + H2O <=> Tetrahydrofolate + L-Serine (R00945, EC 2.1.2.1). Catalysed by glycine hydroxymethyltransferase: glyA (MPQ_0872).
(2) 5,10-Methylenetetrahydrofolate <=> 5,10-Methenyltetrahydrofolate. 5,10-Methylenetetrahydrofolate + NADP+ <=> 5,10-Methenyltetrahydrofolate + NADPH (R01220, EC 1.5.1.5). Catalysed by methylenetetrahydrofolate dehydrogenase (NADP+) / methenyltetrahydrofolate cyclohydrolase: folD (MPQ_0082).
(3) 5,10-Methenyltetrahydrofolate <=> 10-Formyltetrahydrofolate. 5,10-Methenyltetrahydrofolate + H2O <=> 10-Formyltetrahydrofolate + H+ (R01655, EC 3.5.4.9). Catalysed by methylenetetrahydrofolate dehydrogenase (NADP+) / methenyltetrahydrofolate cyclohydrolase: folD.
(4) 10-Formyltetrahydrofolate <=> Tetrahydrofolate. Tetrahydrofolate + Formate + ATP <=> ADP + Orthophosphate + 10-Formyltetrahydrofolate (R00943, EC 6.3.4.3). Catalysed by formate--tetrahydrofolate ligase: mis1 (MPQ_0498).

Methionine degradation (module M00035, partly present)
(1) L-Methionine => S-Adenosyl-L-methionine. Orthophosphate + Diphosphate + S-Adenosyl-L-methionine <=> ATP + L-Methionine + H2O (R00177, EC 2.5.1.6). Catalysed by S-adenosylmethionine synthetase: metK (MPQ_0187).
(2) S-Adenosyl-L-methionine => S-Adenosyl-L-homocysteine. S-Adenosyl-L-methionine + DNA cytosine <=> S-Adenosyl-L-homocysteine + 5-Methylcytosine in DNA (R04858, EC 2.1.1.37). Catalysed by DNA (cytosine-5)-methyltransferase 1: dcm (MPQ_2040).
(3) S-Adenosyl-L-homocysteine => L-Homocysteine. S-Adenosyl-L-homocysteine + H2O <=> Adenosine + L-Homocysteine (R00192, EC 3.13.2.1). Catalysed by adenosylhomocysteinase: sam1 (MPQ_0189).
(4) L-Serine + L-Homocysteine => L-Cystathionine. Reaction R01290. No gene is listed for this step.

Further reactions
5-Methyltetrahydrofolate <=> Tetrahydrofolate. 5-Methyltetrahydrofolate + L-Homocysteine <=> Tetrahydrofolate + L-Methionine (R00946, EC 2.1.1.13). Catalysed by 5-methyltetrahydrofolate--homocysteine methyltransferase: metH (MPQ_2522).
Tetrahydrofolate <=> 5,10-Methylenetetrahydrofolate. [Protein]-S8-aminomethyldihydrolipoyllysine + Tetrahydrofolate <=> Dihydrolipoylprotein + 5,10-Methylenetetrahydrofolate + Ammonia (R04125, EC 2.1.2.10). Catalysed by glycine cleavage system T protein (aminomethyltransferase): MPQ_2414.
5,10-Methylenetetrahydrofolate <=> Dihydrofolate. dUMP + 5,10-Methylenetetrahydrofolate <=> Dihydrofolate + dTMP (R02101, EC 2.1.1.45). Catalysed by thymidylate synthase: thyA (MPQ_0914).
Dihydrofolate <=> Tetrahydrofolate. Tetrahydrofolate + NAD+ <=> Dihydrofolate + NADH + H+ (R00936, EC 1.5.1.3). Catalysed by dihydrofolate reductase: folA (MPQ_0922).
Dihydrofolate <=> Tetrahydrofolate. Tetrahydrofolate + NADP+ <=> Dihydrofolate + NADPH + H+ (R00939, EC 1.5.1.3). Catalysed by dihydrofolate reductase: folA.
5,10-Methylenetetrahydrofolate => 5-Methyltetrahydrofolate. 5-Methyltetrahydrofolate + NAD+ <=> 5,10-Methylenetetrahydrofolate + NADH + H+ (R07168, EC 1.5.1.54). Catalysed by methylenetetrahydrofolate reductase (NADH): metF (MPQ_0191).
5,10-Methenyltetrahydrofolate => Folinic acid. Folinic acid <=> 5,10-Methenyltetrahydrofolate + H2O (R02300, EC 2.1.2.10). Catalysed by glycine cleavage system T protein (aminomethyltransferase): MPQ_2414.
10-Formyltetrahydrofolate => Tetrahydrofolate. 10-Formyltetrahydrofolate + H2O <=> Formate + Tetrahydrofolate (R00944, EC 3.5.1.10). Catalysed by formyltetrahydrofolate deformylase: purU (MPQ_2539).
10-Formyltetrahydrofolate <=> Tetrahydrofolate. 10-Formyltetrahydrofolate + 1-(5'-Phosphoribosyl)-5-amino-4-imidazolecarboxamide <=> Tetrahydrofolate + 1-(5'-Phosphoribosyl)-5-formamido-4-imidazolecarboxamide (R04560, EC 2.1.2.3). Catalysed by phosphoribosylaminoimidazolecarboxamide formyltransferase / IMP cyclohydrolase: purH (MPQ_0397).
Folate => Tetrahydrofolate. Tetrahydrofolate + 2 NAD+ <=> Folate + 2 NADH + 2 H+ (R00937, EC 1.5.1.3). Catalysed by dihydrofolate reductase: folA.
Folate => Tetrahydrofolate. Tetrahydrofolate + 2 NADP+ <=> Folate + 2 NADPH + 2 H+ (R00940, EC 1.5.1.3). Catalysed by dihydrofolate reductase: folA.
Folate <=> Dihydrofolate. Dihydrofolate + NAD+ <=> Folate + NADH + H+ (R02235, EC 1.5.1.3). Catalysed by dihydrofolate reductase: folA.
Folate <=> Dihydrofolate. Dihydrofolate + NADP+ <=> Folate + NADPH + H+ (R02236, EC 1.5.1.3). Catalysed by dihydrofolate reductase: folA.

Other genes on the map
lpd (MPQ_0690): dihydrolipoamide dehydrogenase [K00382; EC 1.8.1.4]
gcvH (MPQ_0254): glycine cleavage system H protein [K02437]

Modules complete in this genome
Tetrahydrofolate biosynthesis, GTP => THF (M00126)
C1-unit interconversion, prokaryotes (M00140)
